FAD biosynthesis in Abiotrophia defectiva ATCC 49176

Class: Cofactor biosynthesis. Proteins placed by automatic annotation (unreviewed entries).

Sub-pathway: FAD from FMN
Step 1 of 1: FAD synthase (EC 2.7.7.2); riboflavin kinase (EC 2.7.1.26). Genes: GCWU000182_001437 (W1Q2J2)
  FMN + ATP + H(+) = FAD + diphosphate [RHEA:17237]
  riboflavin + ATP = FMN + ADP + H(+) [RHEA:14357]
